Bone morphogenic protein signaling and regulation
Organism: Bos taurus. WikiPathways WP1425.
This pathway was inferred from Homo sapiens pathway WP1425.gpml (WP1425_r141002) with a 100.0% conversion rate.
Classified as: Bone morphogenetic proteins signaling pathway

"BMP signals are mediated by type I and II BMP receptors and their downstream molecules Smad1, 5 and 8. Phosphorylated Smad1, 5 and 8 proteins form a complex with Smad4 and then are translocated into the nucleus where they interact with other transcription factors, such as Runx2 in osteoblasts." Chen 2004.

Proteins on this pathway have targeted assays available via the CPTAC Assay Portal.

How the pathway is wired:
- NOG inhibits BMP2
- BMP2 leads to BMPR1A
- BMP2 leads to BMPR2
- SMAD1 leads to SMAD1
- (TOB1, TOB2) inhibits SMAD1
- SMAD6:SMURF1 complex leads to SMAD6:SMURF1 complex
- SMAD6:SMURF1 complex leads to SMURF1
- SMAD6:SMURF1 complex inhibits BMPR1A:SMAD1:BMPR1B complex
- SMURF1 inhibits SMAD1
- RUNX2:SMAD1 complex -> Target genes (transcription/translation)
- SMURF1 inhibits RUNX2

Members (12): RUNX2, SMAD6, SMURF1, TOB1, SMAD1, BMPR1A, NOG, BMPR2, SMAD4, BMP2, TOB2, BMPR1B

Diagram labels: Cytoplasm; Nucleus; OSE2 binding sites
References:
- Chen D et al. (2004) Bone morphogenetic proteins. Growth Factors. PMID 15621726